Pyrimidine metabolism in Desulfurobacterium atlanticum DSM 15668
Subsystem of EMBL GEMs Desulfurobacterium atlanticum DSM 15668, a genome-scale metabolic model of Desulfurobacterium atlanticum DSM 15668. It holds 3 reactions and 3 genes.
The model file names no subsystems; reactions are grouped by the subsystem or pathway that their identifiers have in BiGG, VMH, KEGG or MetaCyc, so a group may be only a fragment of its pathway.

reaction | equation | compartment | EC | gene rule | PMID
DCMP deaminase | DCMP + H+ + H2O <=> DUMP + Ammonium | cytosol | 3.5.4.12 | WP_089322768.1 | -
Pyruvate kinase(5) | H+ + IDP + Phosphoenolpyruvate => ITP + Pyruvate | cytosol | 2.7.1.40 | WP_089322110.1 | -
Pyrimidine-nucleoside phosphorylase (cytosine) | Cytosine + Alpha-D-Ribose 1-phosphate => Cytidine + Phosphate | cytosol | 2.4.2.2 | WP_089322947.1 | -

Genes: WP_089322768.1, WP_089322110.1, WP_089322947.1